Organism: Epichloe festucae Fl1. Proteins placed by automatic annotation (unreviewed entries).

Sub-pathway: 2-dehydro-3-deoxy-D-gluconate from pectin
Step 1 of 5: pectinesterase (EC 3.1.1.11). Genes: C2857_005174 (A0A7U3Q2G0)
  [(1->4)-alpha-D-galacturonosyl methyl ester](n) + n H2O = [(1->4)-alpha-D-galacturonosyl](n) + n methanol + n H(+) [RHEA:22380]

Pathway: pectin degradation (glycan metabolism) in Epichloe festucae Fl1.
